Pathway: Tyrosine metabolism - Pyrodictium delaneyi
KEGG pathway pdl00350
Organism: Pyrodictium delaneyi (Prokaryotes > Archaea > Thermoproteota > Pyrodictium)
Genes are placed on KEGG's reference pathway by orthology. The organism may not use every step.
Class: Metabolism > Amino acid metabolism

## Reactions
- L-Tyrosine <=> 3-(4-Hydroxyphenyl)pyruvate. L-Tyrosine + 2-Oxoglutarate <=> 3-(4-Hydroxyphenyl)pyruvate + L-Glutamate (R00734, EC 2.6.1.1, 2.6.1.9). Catalysed by aspartate aminotransferase: Pyrde_0918; histidinol-phosphate aminotransferase: Pyrde_1743.
- L-Tyrosine => Tyramine. L-Tyrosine <=> Tyramine + CO2 (R00736, EC 4.1.1.25). Catalysed by tyrosine decarboxylase / aspartate 1-decarboxylase: Pyrde_1453.
